# Protein biosynthesis > organelle machinery > translation termination > ribosome recycling factor (RRF)

Organism: Amborella trichopoda
Source: MapMan bin assignment (PLAZA 5.0)

Genes assigned to this bin (2):
- ATR0332G009
- ATR0736G042

Identifier: 17.7.5.3
Parent bin: Protein biosynthesis > organelle machinery > translation termination
